Hexose metabolism in Sagittarius serpentarius

Class: Carbohydrate metabolism. Proteins placed by automatic annotation (unreviewed entries).

Member: aldose 1-epimerase (EC 5.1.3.3). Genes: Galm (SAGSER_R08516, A0A7L2HSD2)
  alpha-D-glucose = beta-D-glucose [RHEA:10264]
  alpha-D-galactose = beta-D-galactose [RHEA:28675]
Member: hexokinase (EC 2.7.1.1); glucokinase (EC 2.7.1.2). Genes: Hk2_1 (SAGSER_R08131, A0A7L2HVF4), Hk1_0 (SAGSER_R02797, A0A7L2HVU3), Hk1_1 (SAGSER_R02800, A0A7L2HYH8)
  D-glucose + ATP = D-glucose 6-phosphate + ADP + H(+) [RHEA:17825]
  a D-hexose + ATP = a D-hexose 6-phosphate + ADP + H(+) [RHEA:22740]
  D-fructose + ATP = D-fructose 6-phosphate + ADP + H(+) [RHEA:16125]
Member: hexokinase (EC 2.7.1.1); glucokinase (EC 2.7.1.2). Genes: Gck (SAGSER_R04678, A0A7L2H827), Hk2_0 (SAGSER_R02892, A0A7L2HIQ7)
  D-glucose + ATP = D-glucose 6-phosphate + ADP + H(+) [RHEA:17825]
  a D-hexose + ATP = a D-hexose 6-phosphate + ADP + H(+) [RHEA:22740]
  D-fructose + ATP = D-fructose 6-phosphate + ADP + H(+) [RHEA:16125]
  D-mannose + ATP = D-mannose 6-phosphate + ADP + H(+) [RHEA:11028]
